Organism: Paludibacterium purpuratum. Proteins placed by automatic annotation (unreviewed entries).

Sub-pathway: glycolate from 2-phosphoglycolate
Step 1 of 1: phosphoglycolate phosphatase (EC 3.1.3.18). Genes: DFP86_115100 (A0A4R7B1B2)
  2-phosphoglycolate + H2O = glycolate + phosphate [RHEA:14369]

Pathway: glycolate biosynthesis (organic acid metabolism) in Paludibacterium purpuratum.
